One subsystem of AGORA2 Blautia wexlerae ERR1022296, a genome-scale metabolic model of Blautia wexlerae ERR1022296, version 2.01: 12 reactions and 20 genes.

- 2 ATP + L-glutamine + H2O + Bicarbonate -> 2 ADP + Carbamoyl phosphate + L-glutamate + 2 H+ + phosphate in the cytosol. Carbamoyl-Phosphate Synthase (Glutamine-Hydrolysing) (EC 6.3.5.5), encoded by ERR1022296.contigs.RAST.CDS.3020 and ERR1022296.contigs.RAST.CDS.3019. Rhea 18636; KEGG R00575; MetaNetX MNXR96485.
- L-aspartate + Carbamoyl phosphate -> N-Carbamoyl-L-aspartate + H+ + phosphate in the cytosol. aspartate carbamoyltransferase (EC 2.1.3.2), encoded by ERR1022296.contigs.RAST.CDS.531 or ERR1022296.contigs.RAST.CDS.530. Rhea 20016; KEGG R01397; MetaNetX MNXR96080.
- (S)-dihydroorotate + H2O <-> N-Carbamoyl-L-aspartate + H+ in the cytosol. Dihydroorotase (EC 3.5.2.3), encoded by ERR1022296.contigs.RAST.CDS.2043. Rhea 24299; KEGG R01993; MetaNetX MNXR97428.
- ATP + L-glutamine + H2O + UTP -> ADP + CTP + L-glutamate + 2 H+ + phosphate in the cytosol. CTP Synthase (Glutamine) (EC 6.3.4.2), encoded by ERR1022296.contigs.RAST.CDS.2404. Rhea 26429; KEGG R00573; MetaNetX MNXR96945.
- (S)-dihydroorotate + Ubiquinone-8 -> Orotate + Ubiquinol-8 in the cytosol. dihydoorotic acid dehydrogenase (quinone8) (EC 1.3.5.2), encoded by ERR1022296.contigs.RAST.CDS.2040 and ERR1022296.contigs.RAST.CDS.2041. MetaNetX MNXR68704.
- Orotate + 5-Phospho-alpha-D-ribose 1-diphosphate -> Orotidine 5-phosphate + Diphosphate in the cytosol. Orotidine-5-phosphate pyrophosphate phosphoribosyltransferase (EC 2.4.2.10), encoded by ERR1022296.contigs.RAST.CDS.2039. MetaNetX MNXR69599.
- H+ + Orotidine 5-phosphate -> CO2 + UMP in the cytosol. Orotidine-5-Phosphate Decarboxylase (EC 4.1.1.23), encoded by ERR1022296.contigs.RAST.CDS.2042. Rhea 11599; KEGG R00965; MetaNetX MNXR102190.
- (S)-dihydroorotate + Menaquinone 8 -> Menaquinol 8 + Orotate in the cytosol. dihydroorotic acid (menaquinone-8) (EC 1.3.5.2), encoded by ERR1022296.contigs.RAST.CDS.2041 and ERR1022296.contigs.RAST.CDS.2040. MetaNetX MNXR26702.
- ATP + Uridine -> ADP + H+ + UMP in the cytosol. Uridine Kinase (ATP:Uridine) (EC 2.7.1.213, 2.7.1.48), encoded by ERR1022296.contigs.RAST.CDS.528. KEGG R00964; MetaNetX MNXR105162.
- GTP + Uridine -> GDP + H+ + UMP in the cytosol. uridine kinase (GTP:Uridine) (EC 2.7.1.48), encoded by ERR1022296.contigs.RAST.CDS.528. KEGG R00968; MetaNetX MNXR105163.
- ITP(3-) + Uridine -> H+ + IDP(3-) + UMP in the cytosol. uridine kinase (ITP:Uridine) (EC 2.7.1.48), encoded by ERR1022296.contigs.RAST.CDS.528. KEGG R00970; MetaNetX MNXR105164.
- alpha-D-Ribose 5-phosphate + uracil <-> H2O + Pseudouridine 5-phosphate in the cytosol. yUMP synthetase (EC 4.2.1.70), encoded by ((ERR1022296.contigs.RAST.CDS.496 or ERR1022296.contigs.RAST.CDS.2873) and ERR1022296.contigs.RAST.CDS.3504) or unknown genes and ERR1022296.contigs.RAST.CDS.672 and ERR1022296.contigs.RAST.CDS.378 and (ERR1022296.contigs.RAST.CDS.2781 or ERR1022296.contigs.RAST.CDS.2269 or ERR1022296.contigs.RAST.CDS.2002 or ERR1022296.contigs.RAST.CDS.2906) and unknown gene). MetaNetX MNXR70083.

Genes: ERR1022296.contigs.RAST.CDS.531, ERR1022296.contigs.RAST.CDS.530, ERR1022296.contigs.RAST.CDS.3020, ERR1022296.contigs.RAST.CDS.3019, ERR1022296.contigs.RAST.CDS.2404, ERR1022296.contigs.RAST.CDS.2040, ERR1022296.contigs.RAST.CDS.2041, ERR1022296.contigs.RAST.CDS.2043, ERR1022296.contigs.RAST.CDS.2042, ERR1022296.contigs.RAST.CDS.2039, ERR1022296.contigs.RAST.CDS.528, ERR1022296.contigs.RAST.CDS.496, ERR1022296.contigs.RAST.CDS.2873, ERR1022296.contigs.RAST.CDS.3504, ERR1022296.contigs.RAST.CDS.672, ERR1022296.contigs.RAST.CDS.378, ERR1022296.contigs.RAST.CDS.2781, ERR1022296.contigs.RAST.CDS.2269, ERR1022296.contigs.RAST.CDS.2002, ERR1022296.contigs.RAST.CDS.2906

Subsystem: Pyrimidine synthesis